3-deoxy-D-manno-octulosonate biosynthesis in Marinobacter mobilis

Class: Carbohydrate biosynthesis. Proteins placed by automatic annotation (unreviewed entries).

Sub-pathway: 3-deoxy-D-manno-octulosonate from D-ribulose 5-phosphate
Step 2 of 3: 3-deoxy-8-phosphooctulonate synthase (EC 2.5.1.55). Genes: kdsA (SAMN04487960_10330, A0A1H2U8A5)
  D-arabinose 5-phosphate + phosphoenolpyruvate + H2O = 3-deoxy-alpha-D-manno-2-octulosonate-8-phosphate + phosphate [RHEA:14053]
